# RNA biosynthesis > RNA polymerase II-dependent transcription > transcription co-activation > MEDIATOR complex > tail module

Organism: Saccharum spontaneum
Source: MapMan bin assignment (PLAZA 5.0)

RNA biosynthesis > RNA polymerase II-dependent transcription > transcription co-activation > MEDIATOR complex > tail module > component MED2/MED29/MED32 (2):
Sspon.07G0025490-1B Sspon.07G0025490-2C

RNA biosynthesis > RNA polymerase II-dependent transcription > transcription co-activation > MEDIATOR complex > tail module > component MED3/MED27 (5):
- Sspon.03G0043000-2D
- Sspon.03G0017150-2B
- Sspon.03G0017160-1A
- Sspon.03G0017160-3D
- Sspon.03G0017160-2C

RNA biosynthesis > RNA polymerase II-dependent transcription > transcription co-activation > MEDIATOR complex > tail module > component MED5/MED24/MED33 (8):
Sspon.02G0018000-1A, Sspon.02G0018000-2B, Sspon.02G0018000-3D, Sspon.02G0033050-1B, Sspon.02G0033050-2C, Sspon.02G0033050-3D, Sspon.07G0011870-1A, Sspon.07G0011870-2B

RNA biosynthesis > RNA polymerase II-dependent transcription > transcription co-activation > MEDIATOR complex > tail module > component MED14 (4):
- Sspon.02G0017550-1A
- Sspon.02G0017550-2D
- Sspon.06G0007680-1A
- Sspon.06G0007680-2B

RNA biosynthesis > RNA polymerase II-dependent transcription > transcription co-activation > MEDIATOR complex > tail module > component MED15 (2):
Sspon.06G0000130-2C Sspon.06G0000140-1A

RNA biosynthesis > RNA polymerase II-dependent transcription > transcription co-activation > MEDIATOR complex > tail module > component MED16 (3):
- Sspon.01G0020610-1A
- Sspon.01G0060120-1D
- Sspon.01G0020610-2B

RNA biosynthesis > RNA polymerase II-dependent transcription > transcription co-activation > MEDIATOR complex > tail module > component MED23 (3):
- Sspon.04G0031420-1C
- Sspon.04G0031420-1P
- Sspon.04G0031420-2D

Identifier: 15.3.4.4.3
Parent bin: RNA biosynthesis > RNA polymerase II-dependent transcription > transcription co-activation > MEDIATOR complex
Child terms with annotated genes: RNA biosynthesis > RNA polymerase II-dependent transcription > transcription co-activation > MEDIATOR complex > tail module > component MED2/MED29/MED32 (2); RNA biosynthesis > RNA polymerase II-dependent transcription > transcription co-activation > MEDIATOR complex > tail module > component MED3/MED27 (5); RNA biosynthesis > RNA polymerase II-dependent transcription > transcription co-activation > MEDIATOR complex > tail module > component MED5/MED24/MED33 (8); RNA biosynthesis > RNA polymerase II-dependent transcription > transcription co-activation > MEDIATOR complex > tail module > component MED14 (4); RNA biosynthesis > RNA polymerase II-dependent transcription > transcription co-activation > MEDIATOR complex > tail module > component MED15 (2); RNA biosynthesis > RNA polymerase II-dependent transcription > transcription co-activation > MEDIATOR complex > tail module > component MED16 (3); RNA biosynthesis > RNA polymerase II-dependent transcription > transcription co-activation > MEDIATOR complex > tail module > component MED23 (3)
